PpGpp biosynthesis in Pseudosporangium ferrugineum

Class: Purine metabolism. Proteins placed by automatic annotation (unreviewed entries).

Sub-pathway: ppGpp from GTP
Step 1 of 2: GTP diphosphokinase (EC 2.7.6.5). Genes: CLV70_110145 (A0A2T0S2B0)
  GTP + ATP = guanosine 3'-diphosphate 5'-triphosphate + AMP [RHEA:22088]
